Organism: Digitaria exilis
Source: MapMan bin assignment (PLAZA 5.0)

Genes assigned to this bin (2):
- Dexi5A01G0039080
- Dexi5B01G0038810

MapMan bin: Nutrient uptake > metal homeostasis > iron > regulation > bHLH-Ib-class iron/copper homeostasis regulator
Identifier: 25.4.2.1.6
Parent bin: Nutrient uptake > metal homeostasis > iron > regulation
